Anaplerotic Reactions in Flavobacterium cauense R2A 7
Subsystem of EMBL GEMs Flavobacterium cauense R2A 7, a genome-scale metabolic model of Flavobacterium cauense R2A 7. It holds 4 reactions and 5 genes.
The model file names no subsystems; reactions are grouped by the subsystem or pathway that their identifiers have in BiGG, VMH, KEGG or MetaCyc, so a group may be only a fragment of its pathway.

1. Malic enzyme (NADP) (ME2), EC 1.1.1.40
   L-Malate + NADP+ → CO2 + NADPH + Pyruvate  (cytosol)
   Genes: WP_023570604.1

2. Inorganic diphosphatase (PPA), EC 3.6.1.1
   H2O + Diphosphate → H+ + 2 Phosphate  (cytosol)
   Genes: WP_023569265.1 or WP_023569292.1 or WP_023571400.1

3. Inorganic triphosphatase (PPA2), EC 3.6.1.25
   H2O + Inorganic triphosphate → H+ + Phosphate + Diphosphate  (cytosol)
   Genes: WP_023569292.1 or WP_023571400.1

4. Phosphoenolpyruvate carboxykinase (PPCK), EC 4.1.1.49
   ATP + Oxaloacetate → ADP + CO2 + Phosphoenolpyruvate  (cytosol)
   Genes: WP_035116974.1